Pathway: Teichoic acid biosynthesis - Salinispora tropica
KEGG pathway stp00552
Organism: Salinispora tropica (Prokaryotes > Bacteria > Actinomycetota > Salinispora)
Derived from the reference map by orthology, which does not show that the pathway is active here.
Class: Metabolism > Glycan biosynthesis and metabolism

Teichoic acids (TAs) are a class of cell surface glycopolymers found in the cell wall of Gram-positive bacteria. They are anionic polymers consisting of glycerol phosphate (GroP) or ribitol phosphate (RboP) repeat units linked by phosphodiester bonds. There are two types of teichoic acids: wall teichoic acid (WTA), which is attached to peptidoglycan by a disaccharide linkage unit, and lipoteichoic acid (LTA), which is attached to the plasma membrane by the Glc-DAG anchor. The repat units of both WTA and LTA may further be modified by glycosyl residues and/or D-alanine esters, generating structural variations.

[Reactions]
di-trans,poly-cis-Undecaprenyl diphosphate => di-trans,poly-cis-Undecaprenyl phosphate. di-trans,poly-cis-Undecaprenyl diphosphate + H2O <=> di-trans,poly-cis-Undecaprenyl phosphate + Orthophosphate (R05627, EC 3.6.1.27). Catalysed by undecaprenyl-diphosphatase: Strop_2164.
N-Acetyl-alpha-D-glucosaminyl-diphospho-ditrans,octacis-undecaprenol + UDP-N-acetyl-D-mannosamine => N-Acetyl-beta-D-mannosaminyl-(1->4)-N-acetyl-alpha-D-glucosaminyl-diphospho-ditrans,octacis-undecaprenol. UDP-N-acetyl-D-mannosamine + N-Acetyl-alpha-D-glucosaminyl-diphospho-ditrans,octacis-undecaprenol <=> N-Acetyl-beta-D-mannosaminyl-(1->4)-N-acetyl-alpha-D-glucosaminyl-diphospho-ditrans,octacis-undecaprenol + UDP (R06129, EC 2.4.1.187). Catalysed by N-acetylglucosaminyldiphosphoundecaprenol N-acetyl-beta-D-mannosaminyltransferase: Strop_0040.
CDP-glycerol + 4-O-[(2R)-1-Glycerophospho]-N-acetyl-beta-D-mannosaminyl-(1->4)-N-acetyl-alpha-D-glucosaminyl-diphospho-ditrans,octacis-undecaprenol => PolyGroP-WTA. n CDP-glycerol + 4-O-[(2R)-1-Glycerophospho]-N-acetyl-beta-D-mannosaminyl-(1->4)-N-acetyl-alpha-D-glucosaminyl-diphospho-ditrans,octacis-undecaprenol <=> n CMP + PolyGroP-WTA (R12861, EC 2.7.8.12). Catalysed by CDP-glycerol glycerophosphotransferase: Strop_0434.
(GlcNAc)1 (Gro)2 (ManNAc)1 (Rib-ol)1 (*)1 (P)3 (PP-Und)1 + UDP-N-acetyl-D-glucosamine => beta-O-GlcNAcylated WTA. n UDP-N-acetyl-D-glucosamine + G13173 <=> n UDP + beta-O-GlcNAcylated WTA (R12872, EC 2.4.1.355). Catalysed by poly(ribitol-phosphate) beta-N-acetylglucosaminyltransferase: Strop_1692, Strop_2081.
UDP-D-glucose + 1,2-Diacyl-sn-glycerol => beta-Glc-DAG. UDP-D-glucose + 1,2-Diacyl-sn-glycerol <=> UDP + beta-Glc-DAG (R12898, EC 2.4.1.315). Catalysed by processive 1,2-diacylglycerol beta-glucosyltransferase: Strop_0647.
UDP-D-glucose + beta-Glc-DAG => Glc2-DAG. UDP-D-glucose + beta-Glc-DAG <=> UDP + Glc2-DAG (R12899, EC 2.4.1.315). Catalysed by processive 1,2-diacylglycerol beta-glucosyltransferase: Strop_0647.

[Other genes on the map]
Strop_3629: polyisoprenyl-teichoic acid--peptidoglycan teichoic acid transferase [K01005; EC 2.7.8.-]

[Compounds on the reference map, across all species]
UDP-N-acetyl-alpha-D-glucosamine; Choline; D-Alanine; CDP-choline; Phosphatidylglycerol; CDP-glycerol; Choline phosphate; 1,2-Diacyl-sn-glycerol; CDP-ribitol; di-trans,poly-cis-Undecaprenyl diphosphate; UDP-2-acetamido-4-dehydro-2,6-dideoxyglucose; di-trans,poly-cis-Undecaprenyl phosphate; N-Acetyl-beta-D-mannosaminyl-(1->4)-N-acetyl-alpha-D-glucosaminyl-diphospho-ditrans,octacis-undecaprenol; UDP-D-glucose; UDP-D-galactose; UDP-N-acetyl-D-glucosamine; UDP-N-acetyl-D-galactosamine; UDP-N-acetyl-D-mannosamine; beta-GlcNAc-P-undecaprenol; N-Acetyl-alpha-D-glucosaminyl-diphospho-ditrans,octacis-undecaprenol; 4-O-[(2R)-1-Glycerophospho]-N-acetyl-beta-D-mannosaminyl-(1->4)-N-acetyl-alpha-D-glucosaminyl-diphospho-ditrans,octacis-undecaprenol; PolyGroP-WTA; alpha-Glycosylated WTA; Und-PP-GlcNAc-ManNAc-GroP-RboP; PolyRboP-WTA; beta-Glycosylated WTA; (Ala)1 (Glc)1 (GlcNAc)1 (Gro)1 (ManNAc)1 (Rib-ol)2 (*)1 (P)3 (PP-Und)1; (GlcNAc)1 (Gro)2 (ManNAc)1 (P)2 (PP-Und)1; (GlcNAc)1 (Gro)2 (ManNAc)1 (Rib-ol)1 (*)1 (P)3 (PP-Und)1; alpha-O-GlcNAcylated WTA; (Ala)1 (GlcNAc)2 (Gro)2 (ManNAc)1 (Rib-ol)1 (*)1 (P)3 (PP-Und)1; beta-O-GlcNAcylated WTA; (Ala)1 (GlcNAc)2 (Gro)2 (ManNAc)1 (Rib-ol)1 (*)1 (P)3 (PP-Und)1; (GlcNAc)2 (Gro)2 (ManNAc)1 (Rib-ol)1 (*)1 (P)3 (PP-Und)1; (Ala)1 (GlcNAc)2 (Gro)2 (ManNAc)1 (Rib-ol)1 (*)1 (P)3 (PP-Und)1; (Ala)1 (Glc)1 (GlcNAc)1 (Gro)2 (ManNAc)1 (*)1 (P)2 (PP-Und)1; beta-Glc-DAG; Glc2-DAG; GroP-Glc2DAG; Polyglycerolphosphate lipoteichoic acid; (DAG)1 (Glc)2 (GlcNAc)1 (Gro)2 (*)1 (P)2; (Ala)1 (DAG)1 (Glc)2 (GlcNAc)1 (Gro)2 (*)1 (P)2; alpha-Glc-DAG; GalGlc-DAG; GroP-Gal-Glc-DAG; Polyglycerolphosphate lipoteichoic acid; Und-P-Gal; (DAG)1 (Gal)2 (Glc)1 (Gro)2 (*)1 (P)2; (Ala)1 (DAG)1 (Gal)2 (Glc)1 (Gro)2 (*)1 (P)2; UDP-AATGal; (FucNAc4N)1 (PP-Und)1; (FucNAc4N)1 (Glc)1 (PP-Und)1; (FucNAc4N)1 (Glc)1 (Rib-ol)1 (P)1 (PP-Und)1; (FucNAc4N)1 (GalNAc)1 (Glc)1 (Rib-ol)1 (P)1 (PP-Und)1; (FucNAc4N)1 (GalNAc)2 (Glc)1 (Rib-ol)1 (P)1 (PP-Und)1; (Cho)1 (FucNAc4N)1 (GalNAc)2 (Glc)1 (Rib-ol)1 (P)2 (PP-Und)1; (Cho)2 (FucNAc4N)1 (GalNAc)2 (Glc)1 (Rib-ol)1 (P)3 (PP-Und)1; (Cho)4 (FucNAc4N)2 (GalNAc)4 (Glc)2 (Rib-ol)2 (*)1 (P)6 (PP-Und)1; (Cho)4 (DAG)1 (FucNAc4N)2 (GalNAc)4 (Glc)3 (Rib-ol)2 (*)1 (P)6

[Related pathways]
Glycerolipid metabolism; Terpenoid backbone biosynthesis
